# Oxidative phosphorylation - Xanthomonas cannabis DAR41331
KEGG pathway xcd00190
Organism: Xanthomonas cannabis DAR41331
Genes are placed on KEGG's reference pathway by orthology. The organism may not use every step.
Only part of this genome's gene assignments is listed here.
Class: Metabolism > Energy metabolism

[Reactions]
- Ubiquinone + NADH + H+ => Ubiquinol + NAD+. Ubiquinone + NADH + H+ + 4 H+ <=> Ubiquinol + NAD+ + 4 H+ (R11945, EC 7.1.1.2). Catalysed by NADH-quinone oxidoreductase subunit F: nuoF (RZV17_12945); NADH-quinone oxidoreductase subunit H: nuoH (RZV17_12935); NADH-quinone oxidoreductase subunit I: nuoI (RZV17_12930); NADH-quinone oxidoreductase subunit L: nuoL (RZV17_12915); NADH-quinone oxidoreductase subunit N: nuoN (RZV17_12905).

[Other genes on the map]
- cydX (RZV17_11410): cytochrome bd-I ubiquinol oxidase subunit X [K00424; EC 7.1.1.7]
- ppk1 (RZV17_05325): polyphosphate kinase [K00937; EC 2.7.4.1]
- atpE (RZV17_17010): F-type H+-transporting ATPase subunit c [K02110]
- atpA (RZV17_16995): F-type H+/Na+-transporting ATPase subunit alpha [K02111; EC 7.1.2.2, 7.2.2.1]
- atpD (RZV17_16985): F-type H+/Na+-transporting ATPase subunit beta [K02112; EC 7.1.2.2, 7.2.2.1]
- RZV17_17000: F0F1 ATP synthase subunit delta [K02113]
- atpG (RZV17_16990): F-type H+-transporting ATPase subunit gamma [K02115]
- cyoE (RZV17_18125): heme o synthase [K02257; EC 2.5.1.141]
- coxB (RZV17_18170): cytochrome c oxidase subunit II [K02275; EC 7.1.1.9]
- cyoB (RZV17_06280): cytochrome o ubiquinol oxidase subunit I [K02298; EC 7.1.1.3]
- ppk2 (RZV17_04840): polyphosphate kinase [K22468; EC 2.7.4.34]

[Modules complete in this genome]
- NADH:quinone oxidoreductase, prokaryotes (M00144)
- Cytochrome c oxidase, prokaryotes (M00155)
- F-type ATPase, prokaryotes and chloroplasts (M00157)
